A KEGG organism pathway
Organism: Rhizobium favelukesii (Prokaryotes > Bacteria > Alphaproteobacteria > Rhizobium)
Projected from a reference pathway through KEGG orthologs, so not all of it need apply to this organism.

## Reaction sequence 1 (genes listed for only part of it)
(1) D-Erythrose 4-phosphate <=> 4-Phospho-D-erythronate. Reaction R01825. No gene is listed for this step.
(2) 4-Phospho-D-erythronate <=> 2-Oxo-3-hydroxy-4-phosphobutanoate. Reaction R04210. No gene is listed for this step.
(3) 2-Oxo-3-hydroxy-4-phosphobutanoate <=> O-Phospho-4-hydroxy-L-threonine. O-Phospho-4-hydroxy-L-threonine + 2-Oxoglutarate <=> 2-Oxo-3-hydroxy-4-phosphobutanoate + L-Glutamate (R05085, EC 2.6.1.52). Catalysed by phosphoserine aminotransferase: serC (LPU83_3421).
(4) O-Phospho-4-hydroxy-L-threonine => 2-Amino-3-oxo-4-phosphonooxybutyrate. O-Phospho-4-hydroxy-L-threonine + NAD+ <=> 2-Amino-3-oxo-4-phosphonooxybutyrate + NADH + H+ (R05681, EC 1.1.1.262). Catalysed by 4-hydroxythreonine-4-phosphate dehydrogenase: pdxA1 (LPU83_1406).
(5) 2-Amino-3-oxo-4-phosphonooxybutyrate => 3-Amino-2-oxopropyl phosphate. 2-Amino-3-oxo-4-phosphonooxybutyrate <=> 3-Amino-2-oxopropyl phosphate + CO2 (R07406, EC 1.1.1.262). Catalysed by 4-hydroxythreonine-4-phosphate dehydrogenase: pdxA1.
(6) 3-Amino-2-oxopropyl phosphate => Pyridoxine phosphate. 3-Amino-2-oxopropyl phosphate + 1-Deoxy-D-xylulose 5-phosphate <=> Pyridoxine phosphate + Orthophosphate + 2 H2O (R05838, EC 2.6.99.2). Catalysed by pyridoxine 5-phosphate synthase: pdxJ (LPU83_2660).
(7) Pyridoxine phosphate => Pyridoxal phosphate. Pyridoxine phosphate + Oxygen <=> Hydrogen peroxide + Pyridoxal phosphate (R00278, EC 1.4.3.5). Catalysed by pyridoxamine 5'-phosphate oxidase: pdxH (LPU83_1043).

## Further reactions
  O-Phospho-4-hydroxy-L-threonine => 4-Hydroxy-L-threonine. O-Phospho-4-hydroxy-L-threonine + H2O <=> 4-Hydroxy-L-threonine + Orthophosphate (R05086, EC 4.2.3.1). Catalysed by threonine synthase: thrC (LPU83_1076).
  Pyridoxine <=> Pyridoxal. Pyridoxine + NADP+ <=> Pyridoxal + NADPH + H+ (R01708, EC 1.1.1.65). Catalysed by pyridoxine 4-dehydrogenase: LPU83_3323.
  Pyridoxal => Pyridoxal phosphate. ATP + Pyridoxal <=> ADP + Pyridoxal phosphate (R00174, EC 2.7.1.35). Catalysed by pyridoxine kinase: LPU83_4184.
  Pyridoxine <=> Pyridoxal. Pyridoxine + Oxygen <=> Pyridoxal + Hydrogen peroxide (R01711, EC 1.4.3.5). Catalysed by pyridoxamine 5'-phosphate oxidase: pdxH.
  Pyridoxine => Pyridoxine phosphate. ATP + Pyridoxine <=> ADP + Pyridoxine phosphate (R01909, EC 2.7.1.35). Catalysed by pyridoxine kinase: LPU83_4184.
  Pyridoxamine phosphate => Pyridoxal phosphate. Pyridoxamine phosphate + H2O + Oxygen <=> Pyridoxal phosphate + Ammonia + Hydrogen peroxide (R00277, EC 1.4.3.5). Catalysed by pyridoxamine 5'-phosphate oxidase: pdxH.
  Pyridoxamine <=> Pyridoxal. Pyridoxamine + H2O + Oxygen <=> Pyridoxal + Ammonia + Hydrogen peroxide (R01710, EC 1.4.3.5). Catalysed by pyridoxamine 5'-phosphate oxidase: pdxH.
  Pyridoxamine => Pyridoxamine phosphate. ATP + Pyridoxamine <=> ADP + Pyridoxamine phosphate (R02493, EC 2.7.1.35). Catalysed by pyridoxine kinase: LPU83_4184.

This pathway is Vitamin B6 metabolism - Rhizobium favelukesii.
KEGG pathway rhl00750
Class: Metabolism > Metabolism of cofactors and vitamins
